CDP-diacylglycerol biosynthesis in Chelatococcus caeni

Class: Phospholipid metabolism. Proteins placed by automatic annotation (unreviewed entries).

Sub-pathway: CDP-diacylglycerol from sn-glycerol 3-phosphate
Step 3 of 3: phosphatidate cytidylyltransferase (EC 2.7.7.41). Genes: GGR16_001153 (A0A840C0X6)
  a 1,2-diacyl-sn-glycero-3-phosphate + CTP + H(+) = a CDP-1,2-diacyl-sn-glycerol + diphosphate [RHEA:16229]
